# A0A8I6ASZ9
Organism: Rattus norvegicus (translated from human by orthology)
Evidence: text mining, prediction, high-throughput screens or automatic expansion of pathway diagrams; not curated as such by hand
Identifier: A0A8I6ASZ9

Text-mined or predicted regulation:
Transcription factors without a cited paper, each regulates transcription of A0A8I6ASZ9: Ets1, Fos, Hnf4a, Tfap2c [PAZAR, DoRothEA confidence D]